Organism: Zea mays
Source: MapMan bin assignment (MapMan store resource 537)

Genes assigned to this bin (2):
- LOC100194347 (uncharacterized LOC100194347)
- LOC103651607 (SCY1-like protein 2)

MapMan bin: Protein modification > phosphorylation > protein kinase (SCY1)
Identifier: 18.4.15
Parent bin: Protein modification > phosphorylation
